Organism: Quercus lobata

Inferred computationally, by protein orthology, from the curated rice pathway; names of forms and residue numbers follow that pathway's proteins.

Steps (the source gives no order; links and order are inferred where one step's product is used by another):

Step 1. aspartate kinase plastidic
Equation: L-Asp + ATP => 4-Phospho-L-aspartate + ADP
Compartment: plastid stroma
Enzyme or catalyst: aspartate kinase, aspartate kinase activity (EC 2.7.2.4)
Where:
  L-Asp = L-aspartate(1-)
  4-Phospho-L-aspartate = 4-phospho-L-aspartic acid
  aspartate kinase = any of Homologues of aspartokinase (LOC_OS03G63330.1), Homologues of bifunctional aspartokinase/homoserine dehydrogenase (LOC_OS08G25390.1)
  Homologues of aspartokinase (LOC_OS03G63330.1) = any of QL03p049700, LOC115976366
  Homologues of bifunctional aspartokinase/homoserine dehydrogenase (LOC_OS08G25390.1) = any of LOC115960042, LOC115968272
Leads to: step 2

Step 2. aspartate-semialdehyde dehydrogenase plastidic
Equation: 4-Phospho-L-aspartate + NADPH + H+ => L-Aspartate 4-semialdehyde + NADP+ + Pi
Compartment: plastid stroma
Enzyme or catalyst: LOC115982119, aspartate-semialdehyde dehydrogenase (NADP+) activity (EC 1.2.1.11)
Where:
  L-Aspartate 4-semialdehyde = L-aspartic 4-semialdehyde
Follows, from another pathway: aspartate kinase
Leads to: step 3

Step 3. dihydrodipicolinate synthase plastidic
Equation: L-Aspartate 4-semialdehyde + PYR => 2,3-Dihydrodipicolinate + 2 H2O
Compartment: plastid stroma
Enzyme or catalyst: Homologues of dihydrodipicolinate synthase (LOC_OS04G18200.1), amine-lyase activity (EC 4.3.3)
Where:
  PYR = pyruvate
  2,3-Dihydrodipicolinate = (S)-2,3-dihydrodipicolinic acid
  Homologues of dihydrodipicolinate synthase (LOC_OS04G18200.1) = any of LOC115958142, LOC115987255
Leads to: step 4

Step 4. dihydrodipicolinate reductase plastidic
Equation: 2,3-Dihydrodipicolinate + H+ + NAD(P)H => L-2,3,4,5-Tetrahydrodipicolinate + NAD(P)+
Compartment: plastid stroma
Enzyme or catalyst: dihydrodipicolinate reductase, 4-hydroxy-tetrahydrodipicolinate reductase activity (EC 1.17.1.8)
Where:
  NAD(P)H = any of NADH, NADPH
  L-2,3,4,5-Tetrahydrodipicolinate = (S)-2,3,4,5-tetrahydrodipicolinate(2-)
  NAD(P)+ = any of NAD+, NADP+
  dihydrodipicolinate reductase = any of Homologues of dihydrodipicolinate reductase (LOC_OS02G24020.1), CRR1
  Homologues of dihydrodipicolinate reductase (LOC_OS02G24020.1) = any of LOC115964141, LOC115965570
Follows, from another pathway: dihydrodipicolinate synthase
Leads to: step 5

Step 5. diaminopimelate aminotransferase plastidic
Equation: L-2,3,4,5-Tetrahydrodipicolinate + L-Glu + H2O => LL-2,6-Diaminopimelate + 2OG
Compartment: plastid stroma
Enzyme or catalyst: diaminopimelate aminotransferase, transaminase activity (EC 2.6.1)
Where:
  L-Glu = L-glutamate(1-)
  LL-2,6-Diaminopimelate = LL-2,6-diaminopimelic acid
  2OG = 2-oxoglutarate(2-)
  diaminopimelate aminotransferase = any of LOC115972479, AGD2
Follows, from another pathway: dihydrodipicolinate reductase

Step 6. diaminopimelate decarboxylase plastidic
Equation: H+ + meso-diaminopimelate => CO2 + L-Lys
Compartment: plastid stroma
Enzyme or catalyst: Homologues of pyridoxal-dependent decarboxylase protein (LOC_OS02G24354.1), diaminopimelate decarboxylase activity (EC 4.1.1.20)
Where:
  meso-diaminopimelate = meso-2,6-diaminopimelic acid
  L-Lys = L-lysinium(1+)
  Homologues of pyridoxal-dependent decarboxylase protein (LOC_OS02G24354.1) = any of LOC115967553, QL11p044193

Genes (14): AGD2, CRR1, LOC115958142, LOC115960042, LOC115964141, LOC115965570, LOC115967553, LOC115968272, LOC115972479, LOC115976366, LOC115982119, LOC115987255, QL03p049700, QL11p044193

These steps make up the pathway: Lysine biosynthesis VI
Plant Reactome R-QLO-1119419; GO: obsolete L-lysine biosynthetic process via diaminopimelate (GO:0009089)

Parent pathway: Amino acid biosynthesis